L-homocysteine biosynthesis in Candidatus Sulfobium mesophilum

Class: Amino-acid biosynthesis. Proteins placed by automatic annotation (unreviewed entries).

Sub-pathway: L-homocysteine from S-adenosyl-L-homocysteine
Step 1 of 1: adenosylhomocysteinase (EC 3.13.2.1). Genes: ahcY (NBG4_500012, A0A2U3QIY1)
  S-adenosyl-L-homocysteine + H2O = L-homocysteine + adenosine [RHEA:21708]
